Clusters of the STRING functional association network
Organism: Shigella boydii CDC 3083-94

Citrate cycle (TCA cycle), and Glyoxylate and dicarboxylate metabolism: aceE, aceF, lpdA, acnB, ACD09183.1, lipA, lipB, gltA, sdhC, sdhD, sdhA, sdhB, sucA, sucB, sucC, sucD, mqo, icd, purU, sfcA, fumC, fumA, ACD09914.1, ppsA, ppsR, gdhA, aspC, ACD08757.1, maeB, glyA, gcvP, gcvH, gcvT, ACD07885.1, ddtA, fadH, mdh, gltD, gltB, pckA, glnA, ppc, frdD, frdC, frdB, frdA, lplA
Citrate cycle (TCA cycle), and Aminoacid dehydrogenase-like, N-terminal domain superfamily: acnB, ACD09183.1, gltA, sdhC, sdhD, sdhA, sdhB, sucA, sucB, sucC, sucD, mqo, icd, purU, sfcA, fumC, fumA, ACD09914.1, gdhA, aspC, ACD08757.1, maeB, ACD07885.1, ddtA, fadH, mdh, gltB, frdD, frdC, frdB, frdA
Citrate cycle (TCA cycle): acnB, gltA, sdhC, sdhD, sdhA, sdhB, sucA, sucB, sucC, sucD, mqo, purU, sfcA, fumC, fumA, ACD09914.1, maeB, ACD07885.1, ddtA, mdh, frdD, frdC, frdB, frdA
Citrate cycle (TCA cycle): acnB, gltA, sdhC, sdhD, sdhA, sdhB, sucA, sucB, sucC, sucD, frdD, frdC, frdB, frdA
Succinate dehydrogenase activity, and Fumarate reductase (menaquinone): sdhC, sdhD, sdhA, sdhB, frdD, frdC, frdB, frdA
Tricarboxylic acid cycle enzyme complex, and Aconitase, iron-sulfur domain: acnB, gltA, sucA, sucB, sucC, sucD
Fumarate hydratase activity, and Malate dehydrogenase activity: mqo, purU, sfcA, fumC, fumA, ACD09914.1, maeB, ACD07885.1, ddtA, mdh
Malate dehydrogenase activity, and Fumarate hydratase activity: sfcA, fumC, fumA, maeB, mdh
Arginine biosynthesis, and Uncharacterised protein family UPF0012, conserved site: ACD09183.1, icd, gdhA, aspC, ACD08757.1
Mixed, incl. Glycine metabolic process, and Protein lipoylation: aceE, aceF, lpdA, lipA, lipB, glyA, gcvP, gcvH, gcvT, gltD, glnA, lplA
Glycine catabolic process, and Glycine biosynthetic process: glyA, gcvP, gcvH, gcvT, gltD, glnA
Mixed, incl. Valine, leucine and isoleucine biosynthesis, and Organic radical: leuD, leuC, leuB, leuA, ilvH, dld, idhA, aldA, pykF, ttuC, pykA, pflB2, pflA, poxB, ACD07070.1, ACD09880.1, grcA, pflB1, ilvC, ilvA, ilvD, ilvE, ilvM, ilvG, ilvB, ilvN, ACD08620.1, ACD09069.1, ACD07714.1, ACD06741.1, ACD07985.1
Valine, leucine and isoleucine biosynthesis, and Pyruvate formate lyase-like: leuD, leuC, leuB, leuA, ilvH, dld, idhA, aldA, pykF, ttuC, pykA, pflB2, pflA, poxB, ACD07070.1, ACD09880.1, pflB1, ilvC, ilvA, ilvD, ilvE, ilvM, ilvG, ilvB, ilvN
Branched-chain amino acid metabolic process: leuD, leuC, leuB, leuA, ilvH, ttuC, ilvC, ilvG, ilvB, ilvN
Valine metabolic process: ilvH, ilvC, ilvG, ilvB, ilvN
Chromosome condensation, and tRNA (uracil) methyltransferase activity: matP, mukB, mukE, mukF, smtA
Mixed, incl. Pyruvate formate lyase-like, and Pyruvate kinase: dld, idhA, aldA, pykF, pykA, pflB2, pflA, poxB, ACD07070.1, ACD09880.1, pflB1
Pyruvate kinase, and Ubiquinone binding: dld, idhA, pykF, pykA, poxB
BssD/PflA/YjjW, and Fructose transmembrane transport: grcA, ACD08620.1, ACD09069.1, ACD07714.1, ACD06741.1, ACD07985.1
Amino-acid biosynthesis, and Cysteine and methionine metabolism: thrA, thrB, thrC, dapB, dapD, proB, proA, proC, aroL, hisIE, hisF, hisA, hisH, hisB, hisC, hisD, hisG, trpA, trpB, trpC, trpD, trpE, pabB, ACD10006.1, putP, putA, aroA, serC, aroC, ACD09084.1, dapA, pheA, tyrA, lysA, argA, ACD09527.1, serA, metK, argR, argG, aroE, argD, pabA, aroB, aroK, asd, dapF, metE, metB, metL, metF, argE, argC, argB, argH, metA, ACD10039.1, lysC, tyrB, argF
Phenylalanine, tyrosine and tryptophan biosynthesis, and Cysteine and methionine metabolism: thrA, thrB, thrC, aroL, hisIE, hisF, hisA, hisH, hisB, hisC, hisD, hisG, trpA, trpB, trpC, trpD, trpE, pabB, ACD10006.1, aroA, serC, aroC, pheA, tyrA, ACD09527.1, serA, metK, aroE, pabA, aroB, aroK, asd, metE, metB, metL, metF, metA, ACD10039.1, lysC, tyrB
Phenylalanine, tyrosine and tryptophan biosynthesis, and Histidine metabolism: aroL, hisIE, hisF, hisA, hisH, hisB, hisC, hisD, hisG, trpA, trpB, trpC, trpD, trpE, pabB, aroA, aroC, pheA, tyrA, aroE, pabA, aroB, aroK
Aromatic amino acid family biosynthetic process: aroL, trpA, trpB, trpC, trpD, trpE, pabB, aroA, aroC, pheA, tyrA, aroE, pabA, aroB, aroK
Tryptophan biosynthesis, and Chorismate mutase type II: trpA, trpB, trpC, trpD, trpE, pabB, aroC, pheA, tyrA, pabA
Tryptophan biosynthesis: trpA, trpB, trpC, trpD, trpE
Chorismate biosynthetic process: aroL, aroA, aroE, aroB, aroK
Histidine metabolism: hisIE, hisF, hisA, hisH, hisB, hisC, hisD
Cysteine and methionine metabolism: thrA, thrB, thrC, ACD10006.1, serC, ACD09527.1, serA, metK, asd, metE, metB, metL, metF, metA, ACD10039.1, lysC, tyrB
Threonine biosynthetic process, and Homoserine metabolic process: thrA, thrB, thrC, asd, metB, metL, metF, metA, ACD10039.1, lysC
Threonine biosynthetic process: thrA, thrB, thrC, asd, lysC
Homoserine metabolic process, and Homoserine dehydrogenase: metB, metL, metF, metA, ACD10039.1
Glutamine family amino acid biosynthetic process, and Lysine biosynthesis: dapB, dapD, proB, proA, proC, putP, putA, ACD09084.1, dapA, lysA, argA, argR, argG, argD, dapF, argE, argC, argB, argH, argF
Glutamine family amino acid biosynthetic process: proB, proA, proC, putP, putA, argA, argR, argG, argD, argE, argC, argB, argH, argF
Mixed, incl. Division septum assembly, and Von Willebrand factor, type A: frsA, crl, ACD07470.1, ACD06350.1, ACD09475.1, zapC, yfbU, ACD07669.1, ACD10382.1, viaA, ACD08875.1, zapB, ACD09910.1, ACD07163.1
Arginine biosynthesis: argA, argG, argC, argB, argH, argF
Mixed, incl. Division septum assembly, and Von Willebrand factor, type A: frsA, crl, zapC, ACD10382.1, viaA, zapB, ACD09910.1, ACD07163.1
Proline metabolic process: proB, proA, proC, putP, putA
Lysine biosynthesis: dapB, dapD, dapA, lysA, dapF
Mixed, incl. Pyridoxine biosynthesis, and tRNA pseudouridine synthesis: ACD10268.1, truA, ACD08786.1, pdxB, ACD08141.1, epd
Mixed, incl. L-serine ammonia-lyase activity, and Metallo-beta-lactamase: gloB, hchA, gloA, sdaA, ACD06420.1, dsdA, sdaB, ACD09662.1, tdcB, tdcG, serB
